Hormone signaling - Opisthorchis viverrini (Southeast Asian liver fluke)
KEGG pathway ovi04081
Organism: Opisthorchis viverrini (Southeast Asian liver fluke) (Eukaryotes > Animals > other Protostomes > Flatworms)
The steps and any description are KEGG's general ones. This genome's genes are matched to them by orthology.
Only part of this genome's gene assignments is listed here.
Class: Environmental Information Processing > Signaling molecules and interaction

Interactions and regulation (reference wiring, genes placed by orthology):
T265_02349 [GNB1]/T265_10631 [GNG11] activates T265_05106 [PLCB].
T265_01580 [SSTR2] activates T265_07424 [GNAI]/T265_02349 [GNB1]/T265_10631 [GNG11].
T265_07424 [GNAI]/T265_02349 [GNB1]/T265_10631 [GNG11] inhibits T265_02367 [ADCY4] group (T265_02367 [ADCY4], T265_02194 [ADCY9], T265_02366 [ADCY9], T265_04534 [ADCY9], T265_06551 [ADCY9]).
T265_02367 [ADCY4] group activates 3',5'-Cyclic AMP.
3',5'-Cyclic AMP activates T265_06662 [PKA] group (T265_06662 [PKA], T265_09755 [PKA], T265_10587 [PKA], T265_13709 [PKA], T265_14825 [PKA]).
T265_09567 [GNAS]/T265_02349 [GNB1]/T265_10631 [GNG11] activates T265_02367 [ADCY4] group.
3',5'-Cyclic AMP activates T265_07226 [RAPGEF4].
T265_02349 [GNB1]/T265_10631 [GNG11] activates T265_04520 [RHOA] group (T265_04520 [RHOA], T265_08991 [RHOA], T265_09132 [RHOA], T265_10340 [RHOA], T265_14719 [RHOA]).

Genes:
T265_11834: hypothetical protein [K00922; EC 2.7.1.153]
T265_01580: hypothetical protein [K04218]
T265_06662: hypothetical protein [K04345; EC 2.7.11.11]
T265_09755: hypothetical protein [K04345; EC 2.7.11.11]
T265_10587: hypothetical protein [K04345; EC 2.7.11.11]
T265_13709: hypothetical protein [K04345; EC 2.7.11.11]
T265_14825: hypothetical protein [K04345; EC 2.7.11.11]
T265_07226: hypothetical protein [K04351]
T265_04520: hypothetical protein [K04513]
T265_08991: hypothetical protein [K04513]
T265_09132: hypothetical protein [K04513]
T265_10340: hypothetical protein [K04513]
T265_14719: hypothetical protein [K04513]
T265_02349: hypothetical protein [K04536]
T265_10631: hypothetical protein [K04546]
T265_07424: hypothetical protein [K04630]
T265_09567: hypothetical protein [K04632]
T265_02579: hypothetical protein [K04675; EC 2.7.11.30]
T265_12512: hypothetical protein [K04675; EC 2.7.11.30]
T265_05106: hypothetical protein [K05858; EC 3.1.4.11]
T265_00368: hypothetical protein [K07297]
T265_02367: hypothetical protein [K08044; EC 4.6.1.1]
T265_02194: hypothetical protein [K08049; EC 4.6.1.1]
T265_02366: hypothetical protein [K08049; EC 4.6.1.1]
T265_04534: hypothetical protein [K08049; EC 4.6.1.1]
T265_06551: hypothetical protein [K08049; EC 4.6.1.1]
